chlorophyll a degradation II

Organism: Elaeis guineensis
Source: OilpalmCyc enzyme list, placed on PMN pathways by enzyme name (computationally predicted pathway/genome database)

Identifier: PWY-6927
Pathway class: Chlorophyll a Degradation
Linked pathways: chlorophyll a -> chlorophyll cycle
Evidence in the reference record: computational

Summary (from the reference record of this pathway):
General Background Chlorophyll degradation, corresponding to the loss of green color, is an integral part of leaf senescence and fruit ripening [PMID 16113212, 15012204, 10767575, 12675736]. Chlorophyll degradation may follow one of two routes, likely depending on the physiogical context in which it occurs. This pathway, chlorophyll a degradation II, begins in the chloroplast and may be the primary route for chlorophyll degradation in senescing leaves in Arabidopsis thaliana col and other species, such as broccoli (Brassica oleracea) [PMID 19304936, 20727617]. Meanwhile, the chlorophyll a degradation I pathway may be cytosolic and may operate during fruit senescence and in response to pathogens and wounding [PMID 15598807, 18633118]. Both of these pathways appear to lead to the production of a colourless, blue-fluorescing intermediate (primary fluorescent chlorophyll catabolite or pFCC) via the formation of a red chlorophyll catabolite (RCC). Following export of pFCC from the chloroplast, the final steps of chlorophyll catabolism are species-specific and involve a diversity of modifications of pFCC before the catabolites are finally stored in the vacuole in the form of a nonfluorescent chlorophyll catabolite, or NCCs [PMID 15012204, 16448336]. NCCs share a common tetrapyrrolic skeleton with an oxygenolytically opened porphyrin macrocycle, with peripheral, species-specific modification at several side chains within different NCCs. The final conversion of modified FCCs to NCCs is a non-enzymatic reaction catalyzed by the acidic vacuolar pH. About This Pathway In this route of chlorophyll degradation, the magnesium is removed from chlorophyll a prior to the dephytylation step. The first enzyme in this pathway has not been discovered to date, but the pheophyinase (PPH) enzyme catalyzing the second reaction in Arabidopsis thaliana col has been identified and characterized [PMID 19304936]. Evidence for this alternative route was collected after it was observed that the two chlorophyllases that catalyze the first step of the chlorophyll a degradation I variant pathway are not required for chlorophyll breakdown during leaf senescence in Arabidopsis thaliana col [PMID 17996203]. It was also noted that PPH transcript levels are upregulated in senescing Arabidopsis leaves [PMID 19304936]. The next two steps, which are shared by both variant pathways, are decisive in the loss of green colour. The ring-opening of, and production of the first identifiable colourless product pFCC from pheophorbide a requires two proteins from gerontoplasts membranes and stroma. Opening of the ring through oxygenolysis of pheophorbide a is catalyzed by the membrane-localized, nonheme iron-containing monooxygenase, pheophorbide a oxygenase (PaO) which yields red bilin RCC. This compound is channeled to RCCR which further reduces it to form pFCC. Both enzymes use reduced ferredoxin as immediate electron donor [PMID 15012204].

Reactions in order:
1. chlorophyll a + 3 H+ => pheophytin a + Mg2+ (EC 4.99.1.10; RXN-8378)
   enzyme: magnesium dechelatase, encoded by p5.00_sc00742_p0001
2. pheophytin a + H2O => pheophorbide a + phytol + 2 H+ (EC 3.1.1.14; RXN-8357)
   enzyme: pheophytinase a, encoded by p5.00_sc00189_p0029, p5.00_sc00086_p0053, p5.00_sc00318_p0014, p5.00_sc00027_p0160, p5.00_sc00456_p0005, p5.00_sc00554_p0001
   enzyme: Chlorophyllase, encoded by p5.00_sc00197_p0028, p5.00_sc00197_p0029, p5.00_sc00074_p0004
3. pheophorbide a + dioxygen + 2 reduced ferredoxin [iron-sulfur] cluster + 2 H+ => epoxypheophorbide a + H2O + 2 oxidized ferredoxin [iron-sulfur] cluster (RXN-17252)
   enzyme: Pheophorbide a oxygenase, encoded by p5.00_sc15532_p0001, p5.00_sc00085_p0006, p5.00_sc00027_p0157, p5.00_sc00027_p0158, p5.00_sc00042_p0012
4. epoxypheophorbide a + H2O => red chlorophyll catabolite (RXN-17253; spontaneous)
5. red chlorophyll catabolite + 2 reduced ferredoxin [iron-sulfur] cluster + 2 H+ => primary fluorescent chlorophyll catabolite + 2 oxidized ferredoxin [iron-sulfur] cluster (EC 1.3.7.12; RXN-7741)
   enzyme: red chlorophyll catabolite reductase, encoded by p5.00_sc00031_p0107

Genes (16): p5.00_sc00742_p0001, p5.00_sc00189_p0029, p5.00_sc00197_p0028, p5.00_sc00197_p0029, p5.00_sc00074_p0004, p5.00_sc00086_p0053, p5.00_sc00318_p0014, p5.00_sc00027_p0160, p5.00_sc00456_p0005, p5.00_sc00554_p0001, p5.00_sc15532_p0001, p5.00_sc00085_p0006, p5.00_sc00027_p0157, p5.00_sc00027_p0158, p5.00_sc00042_p0012, p5.00_sc00031_p0107
